Glycosylphosphatidylinositol-anchor biosynthesis in Aspergillus tamarii

Class: Glycolipid biosynthesis. Proteins placed by automatic annotation (unreviewed entries).

Other members. Genes: BDV40DRAFT_85009 (A0A5N6UCE8), BDV40DRAFT_70222 (A0A5N6UDJ6), BDV40DRAFT_307893 (A0A5N6UJN7), BDV40DRAFT_274012 (A0A5N6UKN6), BDV40DRAFT_240538 (A0A5N6UMZ5), BDV40DRAFT_290283 (A0A5N6UNR4), BDV40DRAFT_203718 (A0A5N6UQP5), BDV40DRAFT_267003 (A0A5N6USU1), BDV40DRAFT_266385 (A0A5N6UTK2), BDV40DRAFT_264677 (A0A5N6UVS0), BDV40DRAFT_155404 (A0A5N6UXR8), BDV40DRAFT_287559 (A0A5N6UYB1), BDV40DRAFT_287179 (A0A5N6V0V8), BDV40DRAFT_298114 (A0A5N6V1I6), BDV40DRAFT_287114 (A0A5N6V288), BDV40DRAFT_98906 (A0A5N6V4P9), BDV40DRAFT_313174 (A0A5N6V8J9), BDV40DRAFT_253074 (A0A5N6VCB8)
